MapMan bin: Cell wall organisation > hemicellulose > xyloglucan > biosynthesis > 1,2-beta-galactosyltransferase (MUR3)
Species: Brachypodium distachyon
Database: MapMan bin assignment (PLAZA 5.0)
Identifier: 21.2.1.1.3
Parent bin: Cell wall organisation > hemicellulose > xyloglucan > biosynthesis

Genes assigned to this bin (1):
- LOC100832374 (xyloglucan galactosyltransferase KATAMARI1 homolog)
